Histidine metabolism in Bacteroides coprosuis DSM 18011
Subsystem of AGORA2 Bacteroides coprosuis DSM 18011, a genome-scale metabolic model of Bacteroides coprosuis DSM 18011, version 2.01. It holds 11 reactions and 9 genes.

- ATP + 5-Phospho-alpha-D-ribose 1-diphosphate → Diphosphate + 1-(5-Phosphoribosyl)-ATP in the cytosol. ATP phosphoribosyltransferase (EC 2.4.2.17), encoded by BCOP_RS04995.
- H2O + L-Histidinol phosphate → L-Histidinol + phosphate in the cytosol. histidinol-phosphatase (EC 3.1.3.15), encoded by BCOP_RS05010.
- L-Histidinol + NAD+ ⇌ H+ + L-Histidinal + NADH in the cytosol. L-histidinol:NAD+ oxidoreductase, encoded by BCOP_RS05000.
- H2O + L-Histidinal + NAD+ → 2 H+ + L-histidine + NADH in the cytosol. L-histidinal:NAD+ oxidoreductase, encoded by BCOP_RS05000.
- L-histidine → Ammonium + Urocanate in the cytosol. Histidase (EC 4.3.1.3), encoded by BCOP_RS06355.
- H2O + Urocanate → 4-Imidazolone-5-propanoate in the cytosol. Urocanase (EC 4.2.1.49), encoded by BCOP_RS06335.
- 4-Imidazolone-5-propanoate + H2O → N-Formimidoyl-L-glutamate + H+ in the cytosol. Imidazolonepropionase (EC 3.5.2.7), encoded by BCOP_RS06345.
- 2-Oxoglutarate + L-Histidinol phosphate ⇌ L-glutamate + 3-(Imidazol-4-yl)-2-oxopropyl phosphate in the cytosol. Histidinol-phosphate aminotransferase (EC 2.6.1.9), encoded by unknown gene and BCOP_RS05005.
- 1-(5-Phosphoribosyl)-5-[(5-phosphoribosylamino)methylideneamino]imidazole-4-carboxamide ⇌ 5-[(5-phospho-1-deoxyribulos-1-ylamino)methylideneamino]-1-(5-phosphoribosyl)imidazole-4-carboxamide in the cytosol. 1-(5-phosphoribosyl)-5-[(5-phosphoribosylamino)methylideneamino)imidazole-4-carboxamide isomerase (EC 5.3.1.16), encoded by BCOP_RS05015.
- L-glutamine + 5-[(5-phospho-1-deoxyribulos-1-ylamino)methylideneamino]-1-(5-phosphoribosyl)imidazole-4-carboxamide → 5-Amino-1-(5-Phospho-D-ribosyl)imidazole-4-carboxamide + D-erythro-1-(Imidazol-4-yl)glycerol 3-phosphate + L-glutamate + H+ in the cytosol. Imidazole-glycerol-3-phosphate synthase (EC 2.4.2.-), encoded by BCOP_RS05020 and unknown gene.
- D-erythro-1-(Imidazol-4-yl)glycerol 3-phosphate → H2O + 3-(Imidazol-4-yl)-2-oxopropyl phosphate in the cytosol. imidazoleglycerol-phosphate dehydratase (EC 4.2.1.19), encoded by BCOP_RS05010.